Organism: Mus musculus
Source: Rat Genome Database Pathway Ontology annotations
Evidence codes: IEA electronic annotation; ISO sequence orthology

Genes annotated directly (34):
- Usp7 (ubiquitin specific peptidase 7): ISO from PID; ISO PMID:19450511
- Mdm2 (MDM2 proto-oncogene): IEA from KEGG; ISO from PID; ISO PMID:16601750; 1 more
- Kat2a (K(lysine) acetyltransferase 2A): ISO PMID:20679336
- Pou4f1 (POU domain, class 4, transcription factor 1): ISO PMID:20679336
- Chek2 (checkpoint kinase 2): IEA from KEGG; ISO from PID; ISO PMID:16601750; 1 more
- Ppp1r13l (protein phosphatase 1, regulatory subunit 13 like): ISO from PID; ISO PMID:20679336
- Atm (ataxia telangiectasia mutated): IEA from KEGG; ISO from PID; ISO PMID:16601750; 1 more
- Trp53bp2 (transformation related protein 53 binding protein 2): ISO PMID:20679336
- Kat8 (K(lysine) acetyltransferase 8): ISO from PID; ISO PMID:19450511
- Pin1 (peptidyl-prolyl cis/trans isomerase, NIMA-interacting 1): ISO from PID; ISO PMID:20679336
- Atr (ataxia telangiectasia and Rad3 related): IEA from KEGG; ISO from PID
- Chek1 (checkpoint kinase 1): IEA from KEGG; ISO from PID; ISO PMID:16601750; 1 more
- Kat5 (K(lysine) acetyltransferase 5): ISO from PID; ISO PMID:19450511; ISO PMID:20679336
- Cop1 (COP1, E3 ubiquitin ligase): IEA from KEGG; ISO from PID; ISO PMID:19450511
- Ppp1r13b (protein phosphatase 1, regulatory subunit 13B): ISO PMID:20679336
- Smyd2 (SET and MYND domain containing 2): ISO from PID; ISO PMID:19450511
- Ccng1 (cyclin G1): IEA from KEGG; ISO from PID
- Mdm4 (MDM4 regulator of p53): IEA from KEGG; ISO from PID; ISO PMID:16601750; 1 more
- Kat2b (K(lysine) acetyltransferase 2B): ISO from PID; ISO PMID:20679336
- Crebbp (CREB binding protein): ISO from PID; ISO PMID:19450511; ISO PMID:20679336
- Rchy1 (ring finger and CHY zinc finger domain containing 1): IEA from KEGG; ISO from PID; ISO PMID:19450511
- Brca1 (breast cancer 1, early onset): ISO PMID:20679336
- Sirt1 (sirtuin 1): ISO PMID:19450511
- Pou4f2 (POU domain, class 4, transcription factor 2): ISO PMID:20679336
- Ppm1d (protein phosphatase 1D magnesium-dependent, delta isoform): IEA from KEGG; ISO from PID
- Zfp385a (zinc finger protein 385A): ISO PMID:20679336
- Hdac1 (histone deacetylase 1): ISO PMID:19450511
- Trp53 (transformation related protein 53): IEA from KEGG; ISO from PID; ISO PMID:16601750; 1 more
- Abl1 (Abl proto-oncogene 1, non-receptor tyrosine kinase): ISO from PID; ISO PMID:20679336
- Zfp420 (zinc finger protein 420): ISO PMID:20679336
- Ybx1 (Y box protein 1): ISO PMID:20679336
- Setd7 (SET domain containing (lysine methyltransferase) 7): ISO from PID; ISO PMID:19450511
- Znhit1 (zinc finger, HIT domain containing 1): ISO PMID:20679336
- Muc1 (mucin 1, transmembrane): ISO PMID:20679336

Genes annotated directly: IEA from KEGG (58):
Gadd45a, Cyct, Cdkn1a, Bax, Cdk4, Shisa5, Ccnb2, Steap3, Bbc3, Ccnb3, Ccnd1, Sfn, Cdk6, Trp73, Siah1b, Ccne2, Ei24, Pten, Casp9, Adgrb1, Cdk2, Cycs, Casp3, Gtse1, Casp8,
Cd82, Ccne1, Gadd45g, Ccnb1-ps, Serpine1, Rprm, Sesn2, Tsc2, Zmat3, Pmaip1, Igfbp3, Ccng2, Perp, Ddb2, Gm10053, Apaf1, Rrm2, Thbs1, Ccnb1, Ccnd2, Ccnd3, Sesn3, Siah1a, Igf1, Cdk1,
Sesn1, Cdkn2a, Gadd45b, Serpinb5, Pidd1, Fas, Bid, Rrm2b

Genes annotated directly: ISO from PID (35):
Daxx Yy1 Ube2d1 Gsk3b Ptpa Cse1l Csnk1g2 Csnk1g3 Dyrk2 Prmt5 Kmt5a Fbxo11 Csnk1a1 Ppp2ca Rpl11 Mapk14 Rpl23 Csnk1e Hipk2 Ttc5 E4f1 Skp2 Csnk1g1 Huwe1 Rpl5
Akt1 Ep300 Nedd8 Rassf1 Csnk1d Mapk9 Ccna2 Prkcd Trim28 Mapk8

Further genes annotated to more specific terms (8):
Ets1, Mre11a, Nfya, Nfyb, Nfyc, Srebf2, Trp63, Vdr

Pathway: p53 signaling pathway
p53 transcription factor is a tumor suppressor frequently mutated in cancer. p53 is at the hub of many signaling and regulatory pathways. In response to various stresses, it promotes apoptosis, cell cycle arrest and other defense pathways via transcription dependent as well as independent routes. A key regulator of p53 is Mdm2. Mdm2 is a transcriptional target of p53 thus providing a negative feedback loop.
Identifier: PW:0000718
Parent terms: is a stress response pathway; is a p53-dependent G1/S DNA damage checkpoint pathway; is a transcription factor mediated signaling pathway; is a transcription pathway via transcription factor mediated signaling
Child terms with annotated genes: altered p53 signaling pathway (13)
